CD14
Organism: Sus scrofa

Ligands in cell-cell communication lists:
- FSTL1: listed by ConnectomeDB2025; inferred from the human pair; PMID 22265692
- S100A9: listed by ConnectomeDB2025; inferred from the human pair; PMID 27228163